Glycine biosynthesis in Sinosporangium album

Class: Amino-acid biosynthesis. Proteins placed by automatic annotation (unreviewed entries).

Sub-pathway: glycine from L-serine
Step 1 of 1: glycine hydroxymethyltransferase (EC 2.1.2.1). Genes: glyA (SAMN05421505_10590, A0A1G7V313), glyA (SAMN05421505_114102, A0A1G8BND6)
  (6R)-5,10-methylene-5,6,7,8-tetrahydrofolate + glycine + H2O = (6S)-5,6,7,8-tetrahydrofolate + L-serine [RHEA:15481]
